PpGpp biosynthesis in Bifidobacterium moukalabense DSM 27321

Class: Purine metabolism. Proteins placed by automatic annotation (unreviewed entries).

Sub-pathway: ppGpp from GTP
Step 1 of 2: GTP diphosphokinase (EC 2.7.6.5). Genes: BMOU_0118 (W4NAR1)
  GTP + ATP = guanosine 3'-diphosphate 5'-triphosphate + AMP [RHEA:22088]
